Fatty acid elongation in Virgibacillus doumboii
Subsystem of 2697503.3 (emmamglass/ProbioticsAndWomensHealth), a genome-scale metabolic model of Virgibacillus doumboii. It holds 21 reactions and 12 genes.
The model file names no subsystems; reactions are grouped by the subsystem or pathway that their identifiers have in BiGG, VMH, KEGG or MetaCyc, so a group may be only a fragment of its pathway.
Gene identifiers with a prefix, such as pln:Plano_0365, appear to be sequence matches in KEGG and can belong to other species.

1. 3-ketoacyl-CoA thiolase (rxn19982_c), EC 2.3.1.16
   3-Oxododecanoyl-CoA + CoA <-> Decanoyl-CoA + Acetyl-CoA  (cytosol)
   Genes: pln:Plano_0365 or phc:BBI08_10190 or lao:AOX59_00200 or vim:GWK91_06955

2. Acetyl-Coa C-Acyltransferase, Putative / 3-Ketoacyl-Coa Thiolase, Putative (rxn19980_c), EC 2.3.1.16, 2.3.1.9
   Butyryl-CoA + Acetyl-CoA <-> 3-Oxohexanoyl-CoA + CoA  (cytosol)
   Genes: pln:Plano_0365 or phc:BBI08_10190 or vne:CFK40_02970 or lao:AOX59_00200 or vim:GWK91_06955 or pmar:B0X71_17035

3. 3-Hydroxyacyl-Coa Dehydrogenase (C6:0) (rxn34734_c), EC 1.1.1.211, 1.1.1.35
   NADH + H+ + 3-Oxohexanoyl-CoA <-> (S)-Hydroxyhexanoyl-CoA + NAD  (cytosol)
   Genes: vil:CFK37_11945 or cbw:RR42_s3042

4. Enoyl-Coa Hydratase (C6:0) (rxn34728_c), EC 4.2.1.-, 4.2.1.17, 4.2.1.74
   (S)-Hydroxyhexanoyl-CoA <-> H2O + (2E)-Hexenoyl-CoA  (cytosol)
   Genes: dex:HWD60_13890

5. 3-ketoacyl-CoA thiolase (rxn19979_c), EC 2.3.1.155, 2.3.1.16
   3-Oxopalmitoyl-CoA + CoA <-> Myristoyl-CoA + Acetyl-CoA  (cytosol)
   Genes: pln:Plano_0365 or phc:BBI08_10190 or lao:AOX59_00200 or vim:GWK91_06955

6. Acetyl-Coa C-Acyltransferase, Putative / 3-Ketoacyl-Coa Thiolase, Putative (rxn19989_c), EC 2.3.1.16
   Hexanoyl-CoA + Acetyl-CoA <-> 3-Oxooctanoyl-CoA + CoA  (cytosol)
   Genes: pln:Plano_0365 or phc:BBI08_10190 or lao:AOX59_00200 or vim:GWK91_06955

7. 3-Hydroxyacyl-Coa Dehydrogenase (C8:0) (rxn34735_c), EC 1.1.1.211, 1.1.1.35
   NADH + H+ + 3-Oxooctanoyl-CoA <-> NAD + (S)-Hydroxyoctanoyl-CoA  (cytosol)
   Genes: vil:CFK37_11945 or cbw:RR42_s3042

8. Enoyl-Coa Hydratase (C8:0) (rxn34729_c), EC 4.2.1.17, 4.2.1.74
   (S)-Hydroxyoctanoyl-CoA <-> (2E)-Octenoyl-CoA + H2O  (cytosol)
   Genes: lao:AOX59_06260 or dex:HWD60_13890

9. 3-ketoacyl-CoA thiolase (rxn19986_c), EC 2.3.1.16
   3-Oxotetradecanoyl-CoA + CoA <-> Lauroyl-CoA + Acetyl-CoA  (cytosol)
   Genes: pln:Plano_0365 or phc:BBI08_10190 or lao:AOX59_00200 or vim:GWK91_06955

10. 3-ketoacyl-CoA thiolase (rxn19988_c), EC 2.3.1.16
   3-Oxodecanoyl-CoA + CoA <-> Octanoyl-CoA + Acetyl-CoA  (cytosol)
   Genes: pln:Plano_0365 or phc:BBI08_10190 or lao:AOX59_00200 or vim:GWK91_06955

11. Acyl-CoA:acetyl-CoA C-acyltransferase (rxn05831_c), EC 2.3.1.16
   Acyl-CoA + Acetyl-CoA <-> 3-Oxoacyl-CoA + CoA  (cytosol)
   Genes: phc:BBI08_10190

12. 3-Hydroxyacyl-Coa Dehydrogenase (C16:0) (rxn34739_c), EC 1.1.1.211, 1.1.1.35
   NADH + H+ + 3-Oxopalmitoyl-CoA <-> NAD + (S)-3-Hydroxyhexadecanoyl-CoA  (cytosol)
   Genes: vil:CFK37_11945 or cbw:RR42_s3042

13. Enoyl-Coa Hydratase (C16:0) (rxn34733_c), EC 4.2.1.17, 4.2.1.74
   (S)-3-Hydroxyhexadecanoyl-CoA <-> (2E)-Hexadecenoyl-CoA + H2O  (cytosol)
   Genes: lao:AOX59_06260 or dex:HWD60_13890

14. 3-Hydroxyacyl-Coa Dehydrogenase (C10:0) (rxn34736_c), EC 1.1.1.211, 1.1.1.35
   NADH + H+ + 3-Oxodecanoyl-CoA <-> NAD + (S)-Hydroxydecanoyl-CoA  (cytosol)
   Genes: vil:CFK37_11945 or cbw:RR42_s3042

15. Enoyl-Coa Hydratase (C10:0) (rxn34730_c), EC 4.2.1.17, 4.2.1.74
   (S)-Hydroxydecanoyl-CoA <-> (2E)-Decenoyl-CoA + H2O  (cytosol)
   Genes: lao:AOX59_06260 or dex:HWD60_13890

16. 3-Hydroxyacyl-Coa Dehydrogenase (C12:0) (rxn34737_c), EC 1.1.1.211, 1.1.1.35
   NADH + H+ + 3-Oxododecanoyl-CoA <-> NAD + (S)-3-Hydroxydodecanoyl-CoA  (cytosol)
   Genes: vil:CFK37_11945 or cbw:RR42_s3042

17. Enoyl-Coa Hydratase (C12:0) (rxn34731_c), EC 4.2.1.17, 4.2.1.74
   (S)-3-Hydroxydodecanoyl-CoA <-> (2E)-Dodecenoyl-CoA + H2O  (cytosol)
   Genes: lao:AOX59_06260 or dex:HWD60_13890

18. 3-Hydroxyacyl-Coa Dehydrogenase (C14:0) (rxn34738_c), EC 1.1.1.211, 1.1.1.35
   NADH + H+ + 3-Oxotetradecanoyl-CoA <-> NAD + (S)-3-Hydroxytetradecanoyl-CoA  (cytosol)
   Genes: vil:CFK37_11945 or cbw:RR42_s3042

19. Enoyl-Coa Hydratase (C14:0) (rxn34732_c), EC 4.2.1.17, 4.2.1.74
   (S)-3-Hydroxytetradecanoyl-CoA <-> (2E)-Tetradecenoyl-CoA + H2O  (cytosol)
   Genes: lao:AOX59_06260 or dex:HWD60_13890

20. (3S)-3-Hydroxyacyl-CoA hydro-lyase (rxn06216_c), EC 4.2.1.-, 4.2.1.134, 4.2.1.17
   (S)-3-Hydroxyacyl-CoA <-> trans-2-Enoyl-CoA + H2O  (cytosol)
   Genes: dex:HWD60_13890

21. Palmitoyl-Coa Deacylase (rxn20503_c), EC 3.1.2.2, 3.1.2.22
   H2O + Palmitoyl-CoA -> CoA + H+ + Palmitate  (cytosol)
   Genes: hhy:Halhy_3688 or non:NOS3756_20210

Genes: pln:Plano_0365, phc:BBI08_10190, lao:AOX59_00200, vim:GWK91_06955, vne:CFK40_02970, pmar:B0X71_17035, lao:AOX59_06260, dex:HWD60_13890, vil:CFK37_11945, cbw:RR42_s3042, hhy:Halhy_3688, non:NOS3756_20210